Adenosylcobalamin biosynthesis in Haloglomus irregulare

Class: Cofactor biosynthesis. Proteins placed by automatic annotation (unreviewed entries).

Sub-pathway: adenosylcobalamin from cob(II)yrinate a,c-diamide
Step 7 of 7: adenosylcobinamide-GDP ribazoletransferase (EC 2.7.8.26). Genes: cobS (DP107_16020, A0A554MWA7)
  alpha-ribazole + adenosylcob(III)inamide-GDP = adenosylcob(III)alamin + GMP + H(+) [RHEA:16049]
  alpha-ribazole 5'-phosphate + adenosylcob(III)inamide-GDP = adenosylcob(III)alamin 5'-phosphate + GMP + H(+) [RHEA:23560]

Not placed at a step:
Other members. Genes: cobD (DP107_16025, A0A554MWD4), DP107_02315 (A0A554NF65), cobQ (DP107_02290, A0A554NF67), DP107_02370 (A0A554NF76), cobJ (DP107_02365, A0A554NF79), DP107_02310 (A0A554NFE1)
